EMBL GEMs Herbiconiux solani NBRC 106740: Membrane bioenergetics
Organism: Herbiconiux solani NBRC 106740
3 reactions and 1 gene.
The model file names no subsystems; reactions are grouped by the subsystem or pathway that their identifiers have in BiGG, VMH, KEGG or MetaCyc, so a group may be only a fragment of its pathway.

1. FMN reductase  NADPH dependent
   FMN + H+ + NADPH => NADP+ + Flavin mononucleotide reduced  (cytosol)

2. NADH dehydrogenase  Menaquinone 7  no proton
   H+ + NADH + Menaquinone 7 => NAD+ + Menaquinol 7  (cytosol)
   Genes: WP_084361491.1

3. Nitrate reductase
   2 H+ [cytosol] + Nitrate [cytosol] + Menaquinol 7 [cytosol] => H2O [cytosol] + Nitrite [cytosol] + 2 H+ [extracellular space] + Menaquinone 7 [cytosol]